Organism: Pseudoalteromonas peptidolytica F12-50-A1. Proteins placed by automatic annotation (unreviewed entries).

Member: 6-carboxytetrahydropterin synthase (EC 4.1.2.50). Genes: PPEP_a3623 (A0A8I0MWH7)
  7,8-dihydroneopterin 3'-triphosphate + H2O = 6-carboxy-5,6,7,8-tetrahydropterin + triphosphate + acetaldehyde + 2 H(+) [RHEA:27966]
Member: 7-cyano-7-deazaguanine synthase (EC 6.3.4.20). Genes: queC (PPEP_a2734, A0A8I0T453)
  7-carboxy-7-carbaguanine + NH4(+) + 2 ATP = 7-cyano-7-carbaguanine + 2 AMP + 2 diphosphate + 2 H(+) [RHEA:27982]

Pathway: 7-cyano-7-deazaguanine biosynthesis (purine metabolism) in Pseudoalteromonas peptidolytica F12-50-A1.
